# External stimuli response > pathogen > defense mechanisms > systemic acquired resistance (SAR) > pipecolic acid metabolism > cyclodeaminase (SARD4)

Organism: Lactuca sativa
Source: MapMan bin assignment (PLAZA 5.0)

Genes assigned to this bin (1):
- Lsat_1_v5_gn_2_131440

Identifier: 26.9.3.1.5.2
Parent bin: External stimuli response > pathogen > defense mechanisms > systemic acquired resistance (SAR) > pipecolic acid metabolism
